Na+-translocating NADH dehydrogenase in Thiobacillus denitrificans ATCC 25259

Genome GCF_000012745.1 (Betaproteobacteria); 1 of 7 orthologous groups present.

- NqrC, Na+-transporting NADH:ubiquinone oxidoreductase, subunit NqrC (COG2869; EC 7.2.1.1): TBD_RS03610 (WP_011311221.1, 181 aa)
Not found in this genome: NqrA (COG1726), NqrB (COG1805), NqrD (COG1347), NqrE (COG2209), NqrF (COG2871), NqrM (COG2991)
